A KEGG organism pathway
Organism: Allocoleopsis franciscana (Prokaryotes > Bacteria > Cyanobacteriota > Allocoleopsis)
Derived from the reference map by orthology, which does not show that the pathway is active here.

Reactions:
  5-Oxopentanoate <=> Glutarate. 5-Oxopentanoate + NAD+ + H2O <=> Glutarate + NADH + H+ (R02401, EC 1.2.1.20). Catalysed by succinate-semialdehyde dehydrogenase / glutarate-semialdehyde dehydrogenase: Mic7113_3632.
  Enzyme N6-(dihydrolipoyl)lysine => Enzyme N6-(lipoyl)lysine. Enzyme N6-(dihydrolipoyl)lysine + NAD+ <=> Enzyme N6-(lipoyl)lysine + NADH + H+ (R07618, EC 1.8.1.4). Catalysed by dihydrolipoyl dehydrogenase: Mic7113_5694.
  4-Trimethylammoniobutanal => 4-Trimethylammoniobutanoate. 4-Trimethylammoniobutanal + NAD+ + H2O <=> 4-Trimethylammoniobutanoate + NADH + H+ (R03283, EC 1.2.1.3). Catalysed by aldehyde dehydrogenase (NAD+): Mic7113_1572.

The pathway described above: Lysine degradation - Allocoleopsis franciscana
KEGG pathway mic00310
Class: Metabolism > Amino acid metabolism
